Sphingolipid metabolism

Organism: Cyanidioschyzon merolae
Source: Plant Reactome R-CME-1119325; GO: sphingolipid metabolic process (GO:0006665)

Inferred computationally, by protein orthology, from the curated rice pathway; names of forms and residue numbers follow that pathway's proteins.

Part of: Fatty acid and lipid metabolism

Steps (the source gives no order):

Step 1: Formation of phytoceramide
Reaction: O2 [cytosol] + DHCE [endoplasmic reticulum membrane] + NADPH [cytosol] → phytoceramide [endoplasmic reticulum membrane] + H2O + NADP+ [cytosol]
Catalysed by: CYME_CMO346C [endoplasmic reticulum membrane], fatty acid 2-hydroxylase activity
Where:
  DHCE = dihydroceramide

Step 2: Formation of CERA
Reaction: DHCE [endoplasmic reticulum membrane] + O2 [cytosol] + NADPH [cytosol] → CERA [endoplasmic reticulum membrane] + H2O + NADP+ [cytosol]
Catalysed by: CYME_CMP318C [endoplasmic reticulum membrane], sphingolipid delta-4 desaturase activity (EC 1.14.19.17)
Where:
  CERA = N-acylsphingoid

Step 3: Formation of phosphoethanolamine
Reaction: SPAP → HXAL + PETA
Takes place in: cytosol
Catalysed by: CYME_CMT631C [endoplasmic reticulum membrane], sphinganine-1-phosphate aldolase activity (EC 4.1.2.27)
Where:
  SPAP = sphinganine 1-phosphate(1-)
  HXAL = hexadecanal
  PETA = O-phosphoethanolamine

Step 4: Formation of 3-ketosphinganine
Reaction: L-Ser [cytosol] + PALM-CoA [cytosol] → 3-ketosphinganine [endoplasmic reticulum membrane] + CO2 [cytosol] + CoA-SH [cytosol]
Catalysed by: SPT [endoplasmic reticulum membrane], serine C-palmitoyltransferase activity (EC 2.3.1.50)
Where:
  L-Ser = L-serine zwitterion
  PALM-CoA = palmitoyl-CoA(4-)
  3-ketosphinganine = 3-dehydrosphinganine
  CoA-SH = coenzyme A(4-)
  SPT = any of CYME_CMJ240C, CYME_CMN014C

Participating genes (5): CYME_CMJ240C, CYME_CMN014C, CYME_CMO346C, CYME_CMP318C, CYME_CMT631C